CDP-diacylglycerol biosynthesis in Spirodela intermedia

Class: Phospholipid metabolism. Proteins placed by automatic annotation (unreviewed entries).

Sub-pathway: CDP-diacylglycerol from sn-glycerol 3-phosphate
Step 1 of 3: glycerol-3-phosphate 1-O-acyltransferase (EC 2.3.1.15). Genes: SI8410_03004060 (A0A7I8K6M5)
  sn-glycerol 3-phosphate + an acyl-CoA = a 1-acyl-sn-glycero-3-phosphate + CoA [RHEA:15325]
Step 2 of 3: 1-acylglycerol-3-phosphate O-acyltransferase (EC 2.3.1.51). Genes: SI8410_01000093 (A0A7I8JXN5), SI7747_05006528 (A0A7I8KFT9), SI8410_10014980 (A0A7I8L3C5), SI8410_11015822 (A0A7I8L795)
  a 1-acyl-sn-glycero-3-phosphate + an acyl-CoA = a 1,2-diacyl-sn-glycero-3-phosphate + CoA [RHEA:19709]
Step 3 of 3: phosphatidate cytidylyltransferase (EC 2.7.7.41). Genes: SI8410_04005682 (A0A7I8KBG1), SI7747_07009686 (A0A7I8KQN6)
  a 1,2-diacyl-sn-glycero-3-phosphate + CTP + H(+) = a CDP-1,2-diacyl-sn-glycerol + diphosphate [RHEA:16229]

Not placed at a step:
Other members. Genes: SI8410_09011976 (A0A7I8KW44)
